# C.cajan_07410 targets

Organism: Cajanus cajan
Source: PlantRegMap
Method: promoter motif matches that lie in conserved elements or pass the FunTFBS conservation filter

Targets with a functional binding site (FunTFBS) (27):
C.cajan_02223, C.cajan_03493, C.cajan_04886, C.cajan_07667, C.cajan_09999, C.cajan_10443, C.cajan_10608, C.cajan_13472, C.cajan_13642, C.cajan_13674, C.cajan_14144, C.cajan_17946, C.cajan_18017, C.cajan_19041, C.cajan_23026, C.cajan_23153, C.cajan_24517, C.cajan_27194, C.cajan_27322, C.cajan_27639, C.cajan_29194, C.cajan_30999, C.cajan_31946, C.cajan_33991, C.cajan_37010,
C.cajan_37941, C.cajan_45220

Targets with a motif in a conserved element (173):
C.cajan_41247, C.cajan_33352, C.cajan_08576, C.cajan_05624, C.cajan_31007, C.cajan_26134, C.cajan_02431, C.cajan_02977, C.cajan_08802, C.cajan_24539, C.cajan_38693, C.cajan_41794, C.cajan_15631, C.cajan_10800, C.cajan_07716, C.cajan_09689, C.cajan_00223, C.cajan_26285, C.cajan_32112, C.cajan_26932, C.cajan_18165, C.cajan_04218, C.cajan_21038, C.cajan_45968, C.cajan_12324,
C.cajan_38108, C.cajan_26841, C.cajan_01958, C.cajan_09630, C.cajan_24880, C.cajan_29549, C.cajan_43328, C.cajan_38398, C.cajan_04501, C.cajan_05985, C.cajan_05841, C.cajan_47004, C.cajan_18625, C.cajan_19480, C.cajan_03622, C.cajan_28681, C.cajan_20353, C.cajan_31896, C.cajan_14731, C.cajan_04737, C.cajan_16300, C.cajan_16049, C.cajan_29384, C.cajan_10298, C.cajan_03979,
C.cajan_10312, C.cajan_16911, C.cajan_15431, C.cajan_19485, C.cajan_01774, C.cajan_38846, C.cajan_23919, C.cajan_16382, C.cajan_09928, C.cajan_04472, C.cajan_41382, C.cajan_04882, C.cajan_17189, C.cajan_00742, C.cajan_46442, C.cajan_22238, C.cajan_04315, C.cajan_36463, C.cajan_29417, C.cajan_44418, C.cajan_10089, C.cajan_25527, C.cajan_19828, C.cajan_07512, C.cajan_03628,
C.cajan_30267, C.cajan_21560, C.cajan_13177, C.cajan_16601, C.cajan_35286, C.cajan_08139, C.cajan_11961, C.cajan_07425, C.cajan_05832, C.cajan_15861, C.cajan_13409, C.cajan_25042, C.cajan_11984, C.cajan_21772, C.cajan_03131, C.cajan_24293, C.cajan_04042, C.cajan_32130, C.cajan_07675, C.cajan_24013, C.cajan_20859, C.cajan_25861, C.cajan_21525, C.cajan_24991, C.cajan_43326,
C.cajan_38865, C.cajan_06568, C.cajan_02851, C.cajan_39387, C.cajan_12790, C.cajan_25211, C.cajan_05915, C.cajan_17605, C.cajan_34102, C.cajan_26120, C.cajan_19369, C.cajan_31201, C.cajan_10231, C.cajan_16729, C.cajan_28423, C.cajan_11289, C.cajan_13426, C.cajan_30000, C.cajan_12889, C.cajan_11983, C.cajan_09489, C.cajan_07541, C.cajan_19278, C.cajan_25516, C.cajan_03521,
C.cajan_09600, C.cajan_26925, C.cajan_21471, C.cajan_23135, C.cajan_12760, C.cajan_20380, C.cajan_05643, C.cajan_30484, C.cajan_23022, C.cajan_07249, C.cajan_16858, C.cajan_09648, C.cajan_10031, C.cajan_41427, C.cajan_09035, C.cajan_08076, C.cajan_09808, C.cajan_23179, C.cajan_02094, C.cajan_24488, C.cajan_15621, C.cajan_13647, C.cajan_23651, C.cajan_39403, C.cajan_16206,
C.cajan_25595, C.cajan_24653, C.cajan_23177, C.cajan_38604, C.cajan_37331, C.cajan_39888, C.cajan_21761, C.cajan_08437, C.cajan_07387, C.cajan_34926, C.cajan_27035, C.cajan_09372, C.cajan_18321, C.cajan_18686, C.cajan_00558, C.cajan_18862, C.cajan_02237, C.cajan_00033, C.cajan_04811, C.cajan_06816, C.cajan_12503, C.cajan_07913, C.cajan_25294
